# Glycosaminoglycan biosynthesis - heparan sulfate / heparin - Trichoplusia ni (cabbage looper)
KEGG pathway tnl00534
Organism: Trichoplusia ni (cabbage looper) (Eukaryotes > Animals > Insects > Lepidoptera)
Projected from a reference pathway through KEGG orthologs, so not all of it need apply to this organism.
Class: Metabolism > Glycan biosynthesis and metabolism

Heparan sulfate (HS) and heparin (Hep) are glycosaminoglycans with repeating disaccharide units that consist of alternating residues of alpha-D-glucosamine (GlcN) and uronic acid, the latter being either beta-D-glucuronic acid (GlcA) or alpha-L-iduronic acid (IdoA). In these sugar residues, sulfation modification may be performed at various positions. Structural studies show that Hep possesses a higher degree of sulfation than HS. The biosynthesis of HS/Hep occurs with the addition of the first GlcNAc residue by EXTL3 glycosyltransferase after completion of tetrasaccharide linkage region attached to serine residue of a core protein. The chain polymeraization is then catalyzed by EXT1 and EXT2 transferases. As the chain polymerizes, HS/Hep undergoes a series of modification reactions including N-deacetylation, N-sulfation, epimerization, and subsequently O-sulfation. As final products of biosynthesis, HS is present in the form of hepran sulfate proteoglycan (HSPG) whereas Hep exists as a sugar chain without a core protein. The proteoglycan families with HS, as well as CS (chondroitin sulfate), DS (dermatan sulfate), and KS (keratan sulfate), are composed of two main types depending on the subcellular locations: cell membrane and extracellular matrix. HS/Hep has been shown to bind to a variety of molecules, such as growth factors, chemokines, morphogens, and extracellular matrix components.

## Glycosaminoglycan biosynthesis, linkage tetrasaccharide (module M00057, complete in this genome)
(1) [Protein]-L-serine => (Xyl)1 (Ser)1. UDP-D-xylose + [Protein]-L-serine <=> UDP + G00154 (R05925, EC 2.4.2.26). Catalysed by protein xylosyltransferase: oxt (113495808).
(2) (Xyl)1 (Ser)1 => (Gal)1 (Xyl)1 (Ser)1. UDP-D-galactose + G00154 <=> UDP + G00155 (R05926, EC 2.4.1.133). Catalysed by xylosylprotein 4-beta-galactosyltransferase: 113495145.
(3) (Gal)1 (Xyl)1 (Ser)1 => (Gal)2 (Xyl)1 (Ser)1. UDP-D-galactose + G00155 <=> UDP + G00156 (R05927, EC 2.4.1.134). Catalysed by galactosylxylosylprotein 3-beta-galactosyltransferase: beta3GalTII (113493565).
(4) (Gal)2 (Xyl)1 (Ser)1 => (Gal)2 (GlcA)1 (Xyl)1 (Ser)1. UDP-D-glucuronate + G00156 <=> UDP + G00157 (R05928, EC 2.4.1.135). Catalysed by galactosylgalactosylxylosylprotein 3-beta-glucuronosyltransferase 3: GlcAT-I (113495713).

## Glycosaminoglycan biosynthesis, heparan sulfate backbone (module M00059, complete in this genome)
(1) (Gal)2 (GlcA)1 (Xyl)1 (Ser)1 => (Gal)2 (GlcA)1 (GlcNAc)1 (Xyl)1 (Ser)1. UDP-N-acetyl-D-glucosamine + G00157 <=> UDP + G00162 (R05930, EC 2.4.1.223). Catalysed by alpha-1,4-N-acetylglucosaminyltransferase EXTL3: botv (113493550).
(2) (Gal)2 (GlcA)1 (GlcNAc)1 (Xyl)1 (Ser)1 => (Gal)2 (GlcA)2 (GlcNAc)1 (Xyl)1 (Ser)1. UDP-D-glucuronate + G00162 <=> UDP + G00163 (R05935, EC 2.4.1.225). Catalysed by glucuronyl/N-acetylglucosaminyl transferase EXT1: ttv (113496594); glucuronyl/N-acetylglucosaminyl transferase EXT2: sotv (113505944).
(3) (Gal)2 (GlcA)2 (GlcNAc)1 (Xyl)1 (Ser)1 => (Gal)2 (GlcA)2 (GlcNAc)2 (Xyl)1 (Ser)1. UDP-N-acetyl-D-glucosamine + G00163 <=> UDP + G00164 (R05936, EC 2.4.1.224). Catalysed by alpha-1,4-N-acetylglucosaminyltransferase EXTL3: botv.

## Further reactions
- G00164 + UDP-D-glucuronate <=> G00165 + UDP (R10138, EC 2.4.1.225). Catalysed by glucuronyl/N-acetylglucosaminyl transferase EXT1: ttv; glucuronyl/N-acetylglucosaminyl transferase EXT2: sotv.
- G00165 + UDP-N-acetyl-D-glucosamine <=> G13062 + UDP (R10139, EC 2.4.1.224). Catalysed by glucuronyl/N-acetylglucosaminyl transferase EXT1: ttv; glucuronyl/N-acetylglucosaminyl transferase EXT2: sotv.

## Other genes on the map
- sfl (113502524): bifunctional heparan sulfate N-deacetylase/N-sulfotransferase [K02577; EC 3.5.1.-, 2.8.2.8]
- Hsepi (113504444): D-glucuronyl C5-epimerase [K01793; EC 5.1.3.17]
- Hs2st (113501195): heparin sulfate O-sulfotransferase [K02513; EC 2.8.2.-]
- Hs6st (113492820): heparan-sulfate 6-O-sulfotransferase 2 [K02514; EC 2.8.2.-]
- Hs3st-B (113494854): heparan sulfate glucosamine 3-O-sulfotransferase 3A1 [K07809; EC 2.8.2.30]
- Hs3st-A (113505923): heparan sulfate glucosamine 3-O-sulfotransferase 1 [K08104; EC 2.8.2.23]

## Modules complete in this genome
- Glycosaminoglycan biosynthesis, linkage tetrasaccharide (M00057)
- Glycosaminoglycan biosynthesis, heparan sulfate backbone (M00059)
